Fatty acid biosynthesis in Duganella sacchari

Class: Lipid metabolism. Proteins placed by automatic annotation (unreviewed entries).

Member: enoyl-[acyl-carrier-protein] reductase (NADH) (EC 1.3.1.9). Genes: SAMN05192549_102171 (A0A1M7KMB9), SAMN05192549_107318 (A0A1M7QN74)
  a 2,3-saturated acyl-[ACP] + NAD(+) = a (2E)-enoyl-[ACP] + NADH + H(+) [RHEA:10240]
Member: beta-ketoacyl-[acyl-carrier-protein] synthase III (EC 2.3.1.180). Genes: fabH (SAMN05192549_10459, A0A1M7NME9)
  malonyl-[ACP] + acetyl-CoA + H(+) = 3-oxobutanoyl-[ACP] + CO2 + CoA [RHEA:12080]
Member: 3-oxoacyl-[acyl-carrier-protein] reductase (EC 1.1.1.100). Genes: SAMN05192549_10461 (A0A1M7NMF3)
  a (3R)-hydroxyacyl-[ACP] + NADP(+) = a 3-oxoacyl-[ACP] + NADPH + H(+) [RHEA:17397]
Member: beta-ketoacyl-[acyl-carrier-protein] synthase I (EC 2.3.1.41); beta-ketoacyl-[acyl-carrier-protein] synthase II (EC 2.3.1.179). Genes: SAMN05192549_10463 (A0A1M7NMN7)
  a fatty acyl-[ACP] + malonyl-[ACP] + H(+) = a 3-oxoacyl-[ACP] + holo-[ACP] + CO2 [RHEA:22836]
  (9Z)-hexadecenoyl-[ACP] + malonyl-[ACP] + H(+) = 3-oxo-(11Z)-octadecenoyl-[ACP] + holo-[ACP] + CO2 [RHEA:55040]
Other members. Genes: acpP (SAMN05192549_10462, A0A1M7NNS0), SAMN05192549_1226 (A0A1M7RDL8)
